Bile acid biosynthesis in Indicator maculatus

Class: Lipid metabolism. Proteins placed by automatic annotation (unreviewed entries).

Other members. Genes: Cyp7a1 (INDMAC_R06154, A0A7L1GAX3)
